Pathway: Histidine metabolism - Jeongeupia wiesaeckerbachi
KEGG pathway jwk00340
Organism: Jeongeupia wiesaeckerbachi (Prokaryotes > Bacteria > Betaproteobacteria > Jeongeupia)
Projected from a reference pathway through KEGG orthologs, so not all of it need apply to this organism.
Only part of this genome's gene assignments is listed here.
Class: Metabolism > Amino acid metabolism

Histidine biosynthesis, PRPP => histidine (module M00026, complete in this genome):
(1) 5-Phospho-alpha-D-ribose 1-diphosphate <=> 1-(5-Phospho-D-ribosyl)-ATP. 1-(5-Phospho-D-ribosyl)-ATP + Diphosphate <=> ATP + 5-Phospho-alpha-D-ribose 1-diphosphate (R01071, EC 2.4.2.17). Catalysed by ATP phosphoribosyltransferase: hisG (R0382_000767).
(2) 1-(5-Phospho-D-ribosyl)-ATP => Phosphoribosyl-AMP. Reaction R04035.
(3) Phosphoribosyl-AMP => 5-(5-Phospho-D-ribosylaminoformimino)-1-(5-phosphoribosyl)-imidazole-4-carboxamide. Phosphoribosyl-AMP + H2O <=> 5-(5-Phospho-D-ribosylaminoformimino)-1-(5-phosphoribosyl)-imidazole-4-carboxamide (R04037, EC 3.5.4.19). Catalysed by phosphoribosyl-AMP cyclohydrolase: hisI (R0382_000788).
(4) 5-(5-Phospho-D-ribosylaminoformimino)-1-(5-phosphoribosyl)-imidazole-4-carboxamide => N-(5'-Phospho-D-1'-ribulosylformimino)-5-amino-1-(5''-phospho-D-ribosyl)-4-imidazolecarboxamide. Reaction R04640.
(5) N-(5'-Phospho-D-1'-ribulosylformimino)-5-amino-1-(5''-phospho-D-ribosyl)-4-imidazolecarboxamide => D-erythro-1-(Imidazol-4-yl)glycerol 3-phosphate. N-(5'-Phospho-D-1'-ribulosylformimino)-5-amino-1-(5''-phospho-D-ribosyl)-4-imidazolecarboxamide + L-Glutamine <=> D-erythro-1-(Imidazol-4-yl)glycerol 3-phosphate + 1-(5'-Phosphoribosyl)-5-amino-4-imidazolecarboxamide + L-Glutamate (R04558, EC 4.3.2.10). Catalysed by imidazole glycerol-phosphate synthase subunit HisF: hisF (R0382_000789); imidazole glycerol-phosphate synthase subunit HisH: hisH (R0382_000792).
(6) D-erythro-1-(Imidazol-4-yl)glycerol 3-phosphate => 3-(Imidazol-4-yl)-2-oxopropyl phosphate. Reaction R03457.
(7) 3-(Imidazol-4-yl)-2-oxopropyl phosphate <=> L-Histidinol phosphate. L-Histidinol phosphate + 2-Oxoglutarate <=> 3-(Imidazol-4-yl)-2-oxopropyl phosphate + L-Glutamate (R03243, EC 2.6.1.9). Catalysed by histidinol-phosphate aminotransferase: hisC (R0382_002061), hisC (R0382_002570).
(8) L-Histidinol phosphate => L-Histidinol. Reaction R03013.
(9) L-Histidinol => L-Histidinal. L-Histidinol + NAD+ <=> L-Histidinal + NADH + H+ (R03012, EC 1.1.1.23). Catalysed by histidinol dehydrogenase: hisD (R0382_000769).
(10) L-Histidinal => L-Histidine. L-Histidinal + H2O + NAD+ <=> L-Histidine + NADH + H+ (R01163, EC 1.1.1.23). Catalysed by histidinol dehydrogenase: hisD.

Further reactions:
  L-Glutamate + L-Cysteine => gamma-L-Glutamyl-L-cysteine. ATP + L-Glutamate + L-Cysteine <=> ADP + Orthophosphate + gamma-L-Glutamyl-L-cysteine (R00894, EC 6.3.2.2). Catalysed by glutamate---cysteine ligase: gshA (R0382_001446).
  L-Histidine => Hercynine. L-Histidine + 3 S-Adenosyl-L-methionine + H+ <=> Hercynine + 3 S-Adenosyl-L-homocysteine (R01169, EC 2.1.1.44). Catalysed by L-histidine Nalpha-methyltransferase: egtD (R0382_003230).

Modules complete in this genome:
  Histidine biosynthesis, PRPP => histidine (M00026)
